A KEGG organism pathway
Organism: Bacillus aerophilus (Prokaryotes > Bacteria > Bacilli > Bacillus)
Projected from a reference pathway through KEGG orthologs, so not all of it need apply to this organism.

## Genes
* eno (BAE_03820): phosphopyruvate hydratase [K01689; EC 4.2.1.11]
* pnp (BAE_15760): polyribonucleotide nucleotidyltransferase [K00962; EC 2.7.7.8]
* rnr (BAE_03715): ribonuclease R [K12573; EC 3.1.13.1]
* BAE_01405: RNA helicase [K05592; EC 5.6.2.7]
* BAE_10125: ATP-dependent helicase [K05592; EC 5.6.2.7]
* recQ (BAE_17145): DNA helicase RecQ [K03654; EC 5.6.2.4]
* BAE_18080: ATP-dependent DNA helicase RecQ [K03654; EC 5.6.2.4]
* rho (BAE_05665): transcription termination factor Rho [K03628]
* rny (BAE_15900): ribonuclease Y [K18682; EC 3.1.-.-]
* BAE_14620: ribonuclease J [K12574; EC 3.1.-.-]
* BAE_15810: ribonuclease J [K12574; EC 3.1.-.-]
* pfkA (BAE_01275): ATP-dependent 6-phosphofructokinase [K00850; EC 2.7.1.11]
* BAE_19310: molecular chaperone DnaK [K04043]
* groL (BAE_10600): chaperonin GroEL [K04077; EC 5.6.1.7]
* BAE_16030: RNA-binding protein Hfq [K03666]

Name of this pathway: RNA degradation - Bacillus aerophilus
KEGG pathway baer03018
Class: Genetic Information Processing > Folding, sorting and degradation

The correct processing, quality control and turnover of cellular RNA molecules are critical to many aspects in the expression of genetic information. In eukaryotes, two major pathways of mRNA decay exist and both pathways are initiated by poly(A) shortening of the mRNA. In the 5' to 3' pathway, this is followed by decapping which then permits the 5' to 3' exonucleolytic degradation of transcripts. In the 3' to 5' pathway, the exosome, a large multisubunit complex, plays a key role. The exosome exists in archaeal cells, too. In bacteria, endoribonuclease E, a key enzyme involved in RNA decay and processing, organizes a protein complex called degradosome. RNase E or R interacts with the phosphate-dependent exoribonuclease polynucleotide phosphorylase, DEAD-box helicases, and additional factors in the RNA-degrading complex.
